Target: Emd
Organism: Rattus norvegicus (translated from human by orthology)
Identifier: A0A0G2KAZ3

Regulation collected from pathway and interaction resources:
- Banf1 (Barrier-to-autointegration factor) activates Emd [HINT, HPRD, HuRI, IntAct, Lit-BM-17, SPIKE, Wang; PMID 11792821, 12163176, 17355960, 19789182, 22399800, 25502805, 25910212, 30137533, 31185657, 33744941, 11792822, 31515488, 32296183, 32814053, 17620012, 16189514]
- Src (Proto-oncogene tyrosine-protein kinase Src) inhibits Emd [HPRD, PhosphoSite, REACH, SIGNOR, Sparser, iPTMnet, phosphoELM; PMID 19789182, 29684168, 24365856, 24609268, 25008017, 31693005, 32290470]
- Abl1 acts on Emd [HPRD, PhosphoSite, REACH, iPTMnet, phosphoELM; PMID 16857009, 24365856]
- Prkaca acts on Emd [HPRD, PhosphoSite, iPTMnet, phosphoELM; PMID 16204256, 16972941]
- A0A0G2JSI8 regulates transcription of Emd [HTRIdb; PMID 20610535]
- Binding partners, no direction known: A0A0G2K331 [HINT, HPRD, SPIKE; PMID 25910212, 16189514]; A0A8I6AC00 [HINT, IntAct; PMID 19933576, 30833792]; A0A8I6GKK8 [HINT, HuRI, IntAct; PMID 25910212, 25416956, 32296183]; A6HBB5 [HINT, HuRI; PMID 25910212]; A6J680 [BioGRID, HINT, HPRD, IntAct, Lit-BM-17, SPIKE; PMID 10673356, 11173535, 11587540, 12755701, 14597414, 21346760, 27676213, 29568061, 30488537, 11313760, 12670476, 17620012, 22412018, 24927568, 16189514]; A6JIJ3 [HuRI, InnateDB, IntAct; PMID 25416956, 32296183]; Abt1 [HuRI, IntAct; PMID 25416956, 32296183]; Actb [HINT, HPRD, InnateDB, SPIKE; PMID 12670476, 15328537, 17620012, 16189514]; Akap8l [HPRD, SPIKE; PMID 11034899, 16189514]; Bclaf1 [HPRD, Lit-BM-17, SPIKE; PMID 15009215, 17145710]; Bend7 [HINT, HPRD, HuRI, IntAct, SPIKE; PMID 25910212, 16189514, 25416956, 32296183]; Cep70 [HINT, IntAct; PMID 25910212, 25416956]; Cftr [HINT, SPIKE; PMID 17110338, 26618866, 17145710]; Cops6 [HPRD, SPIKE; PMID 16169070]; Dppa4 [HPRD, SPIKE; PMID 16169070]; Kash5 [HINT, HuRI, IntAct; PMID 25910212, 27107012, 32296183]; Sh3gl2 [HPRD, Lit-BM-17, SPIKE; PMID 16169070, 16713569]; Sh3gl3 [HPRD, SPIKE; PMID 16169070, 16713569]; Tmem201 [HuRI, IntAct; PMID 21610090, 32296183]; Trim42 [HINT, IntAct; PMID 25910212, 25416956]; Vapb [HINT, IntAct; PMID 25910212, 35271311]; Ythdc1 [HPRD, Lit-BM-17; PMID 12755701]